Pathway: Cobalamin transport and metabolism - Bacteroides salyersiae
KEGG pathway bsal04980
Organism: Bacteroides salyersiae (Prokaryotes > Bacteria > Bacteroidota > Bacteroides)
The steps and any description are KEGG's general ones. This genome's genes are matched to them by orthology.
Only part of this genome's gene assignments is listed here.
Class: Organismal Systems > Digestive system

[Interactions and regulation (reference wiring, genes placed by orthology)]
K6V25_02230 [MMAB] activates Cob(II)alamin by binding.
Cobamide coenzyme activates scpA/mutA.
Cobamide coenzyme binds meaB.
meaB binds scpA/mutA.

[Genes]
metH (K6V25_11485): methionine synthase [K00548; EC 2.1.1.13]
K6V25_02230: cob(I)yrinic acid a,c-diamide adenosyltransferase [K00798; EC 2.5.1.17]
scpA (K6V25_20840): methylmalonyl-CoA mutase [K01847; EC 5.4.99.2]
mutA (K6V25_20845): methylmalonyl-CoA mutase small subunit [K01847; EC 5.4.99.2]
meaB (K6V25_08020): GTPase [K07588; EC 3.6.5.-]
